EMBL GEMs Streptococcus didelphis DSM 15616: Arginine and proline metabolism
Organism: Streptococcus didelphis DSM 15616
12 reactions and 7 genes.
The model file names no subsystems; reactions are grouped by the subsystem or pathway that their identifiers have in BiGG, VMH, KEGG or MetaCyc, so a group may be only a fragment of its pathway.

reaction | equation | compartment | EC | gene rule | PMID
Ornithine carbamoyltransferase | Carbamoyl phosphate + Ornithine <-> L-Citrulline + H+ + Phosphate | cytosol | 2.1.3.3 | argF [WP_018366318_1] or argF [WP_018366917_1] or argF [WP_018367061_1] | -
Ornithine cyclodeaminase | Ornithine -> Ammonium + L-Proline | cytosol | 4.3.1.12 | A3GU_RS0108230 [WP_018367057_1] | -
Putrescine Transaminase | 2-Oxoglutarate + Putrescine -> 4-Aminobutanal + L-Glutamate | cytosol | 2.6.1.82 | - | -
Aminobutyraldehyde dehydrogenase | 4-Aminobutanal + H2O + NAD+ -> 4-Aminobutanoate + 2 H+ + NADH | cytosol | 1.2.1.3 | A3GU_RS0103860 [WP_018366232_1] | -
Glutamate 5-kinase | ATP + L-Glutamate -> ADP + L-Glutamate 5-phosphate | cytosol | 2.7.2.11 | proB [WP_018366666_1] | -
Glutamate-5-semialdehyde dehydrogenase | L-Glutamate 5-phosphate + H+ + NADPH -> L-Glutamate 5-semialdehyde + NADP+ + Phosphate | cytosol | 1.2.1.41 | A3GU_RS0106160 [WP_018366667_1] | -
L-glutamate 5-semialdehyde dehydratase (spontaneous) | L-Glutamate 5-semialdehyde -> 1-Pyrroline-5-carboxylate + H+ + H2O | cytosol | - | none (spontaneous) | -
Pyrroline-5-carboxylate reductase | 1-Pyrroline-5-carboxylate + 2 H+ + NADPH -> NADP+ + L-Proline | cytosol | 1.5.1.2 | proC [WP_018367003_1] | -
Pyrroline-5-carboxylate reductase(nadh) | 1-Pyrroline-5-carboxylate + 2 H+ + NADH -> NAD+ + L-Proline | cytosol | 1.5.99.8 | proC [WP_018367003_1] | -
Glutamate 5 semialdehyde dehydrogenase | L-Glutamate 5-phosphate + H+ + NADH -> L-Glutamate 5-semialdehyde + NAD+ + Phosphate | cytosol | 1.2.1.41 | A3GU_RS0106160 [WP_018366667_1] | -
Succinate-semialdehyde dehydrogenase (NAD) | H2O + NAD+ + Succinic semialdehyde -> 2 H+ + NADH + Succinate | cytosol | 1.2.1.24 | A3GU_RS0103130 [WP_018366089_1] or A3GU_RS0103860 [WP_018366232_1] | -
Succinate-semialdehyde dehydrogenase (NADP) | H2O + NADP+ + Succinic semialdehyde -> 2 H+ + NADPH + Succinate | cytosol | 1.2.1.79 | A3GU_RS0103130 [WP_018366089_1] or A3GU_RS0103860 [WP_018366232_1] | -

Genes: A3GU_RS0103860, A3GU_RS0106160, proB, argF, A3GU_RS0108230, proC, A3GU_RS0103130